L-isoleucine biosynthesis in Candida tropicalis MYA-3404

Class: Amino-acid biosynthesis. Proteins placed by automatic annotation (unreviewed entries).

Sub-pathway: 2-oxobutanoate from L-threonine
Step 1 of 1: threonine ammonia-lyase (EC 4.3.1.19). Genes: CTRG_01490 (C5M6K9)
  L-threonine = 2-oxobutanoate + NH4(+) [RHEA:22108]

Sub-pathway: L-isoleucine from 2-oxobutanoate
Step 1 of 4: acetolactate synthase (EC 2.2.1.6). Genes: CTRG_02411 (C5MA99)
  2 pyruvate + H(+) = (2S)-2-acetolactate + CO2 [RHEA:25249]
Step 2 of 4: ketol-acid reductoisomerase (NADP(+)) (EC 1.1.1.86); ketol-acid reductoisomerase [NAD(P)(+)] (EC 1.1.1.383). Genes: CTRG_02949 (C5M977)
  (2R)-2,3-dihydroxy-3-methylbutanoate + NADP(+) = (2S)-2-acetolactate + NADPH + H(+) [RHEA:22068]
  (2R,3R)-2,3-dihydroxy-3-methylpentanoate + NADP(+) = (S)-2-ethyl-2-hydroxy-3-oxobutanoate + NADPH + H(+) [RHEA:13493]
Step 3 of 4: dihydroxy-acid dehydratase (EC 4.2.1.9). Genes: CTRG_06147 (C5MJA4)
  (2R,3R)-2,3-dihydroxy-3-methylpentanoate = (S)-3-methyl-2-oxopentanoate + H2O [RHEA:27694]
  (2R)-2,3-dihydroxy-3-methylbutanoate = 3-methyl-2-oxobutanoate + H2O [RHEA:24809]

Not placed at a step:
Other members. Genes: CTRG_00181 (C5M292)
